EMBL GEMs Thauera aminoaromatica S2: Glycine, serine, alanine, and threonine metabolism
Organism: Thauera aminoaromatica S2
4 reactions and 3 genes.
The model file names no subsystems; reactions are grouped by the subsystem or pathway that their identifiers have in BiGG, VMH, KEGG or MetaCyc, so a group may be only a fragment of its pathway.

reaction | equation | compartment | EC | gene rule | PMID
GLYATi: Glycine C acetyltransferase  irreversible | L-2-Amino-3-oxobutanoate + CoA -> Acetyl-CoA + Glycine | cytosol | 2.3.1.37 | WP_004309491.1 | -
HSDx | L-Homoserine + NAD+ <-> L-Aspartate 4-semialdehyde + H+ + NADH | cytosol | 1.1.1.3 | WP_004304068.1 | -
THRA2i: L-allo-Threonine Aldolase | L-Allo-threonine -> Acetaldehyde + Glycine | cytosol | 4.1.2.5 | WP_004304852.1 | -
THRAi: Threonine aldolase | L-Threonine -> Acetaldehyde + Glycine | cytosol | 4.1.2.5 | WP_004304852.1 | -

Genes: WP_004309491.1, WP_004304068.1, WP_004304852.1